Organism: Marchantia polymorpha
Source: MapMan bin assignment (PLAZA 5.0)

Genes assigned to this bin (1):
- Mapoly0053s0105

MapMan bin: Coenzyme metabolism > molybdenum cofactor biosynthesis > molybdopterin biosynthesis > molybdopterin synthase complex > sulfur carrier component CNX7
Identifier: 7.1.2.2.2
Parent bin: Coenzyme metabolism > molybdenum cofactor biosynthesis > molybdopterin biosynthesis > molybdopterin synthase complex
